Vitamin B6 metabolism in Leuconostoc carnosum JB16
Subsystem of AGORA2 Leuconostoc carnosum JB16, a genome-scale metabolic model of Leuconostoc carnosum JB16, version 2.01. It holds 4 reactions and 3 genes.
Reactions are grouped by the subsystem they have in other AGORA2 strains.

1. Erythrose 4-phosphate dehydrogenase, EC 1.2.1.72
   D-Erythrose 4-phosphate + H2O + NAD+ ⇌ 4-Phospho-D-erythronate + 2 H+ + NADH  (cytoplasm)
   Genes: C270_RS06690

2. Pyridoxine biosynthesis glutamine amidotransferase, EC 2.4.2.-
   Glyceraldehyde 3-phosphate + L-glutamine + D-ribulose 5-phosphate(2-) → L-glutamate + 3 H2O + H+ + phosphate + Pyridoxal 5-phosphate  (cytoplasm)

3. O-Phospho-4-hydroxy-L-threonine:2-oxoglutarate aminotransferase, EC 2.6.1.52
   L-glutamate + 2-Oxo-3-hydroxy-4-phosphobutanoate ⇌ 2-Oxoglutarate + O-Phospho-4-hydroxy-L-threonine  (cytoplasm)
   Genes: C270_RS05390

4. 4-Hydroxy-L-threonine synthase, EC 4.2.3.1
   H2O + O-Phospho-4-hydroxy-L-threonine → 4-Hydroxy-L-threonine + phosphate  (cytoplasm)
   Genes: C270_RS04650

Genes: C270_RS04650, C270_RS06690, C270_RS05390